Murein Recycling in Nocardiopsis sinuspersici UTMC102
Subsystem of EMBL GEMs Nocardiopsis sinuspersici UTMC102, a genome-scale metabolic model of Nocardiopsis sinuspersici UTMC102. It holds 23 reactions and 13 genes.
The model file names no subsystems; reactions are grouped by the subsystem or pathway that their identifiers have in BiGG, VMH, KEGG or MetaCyc, so a group may be only a fragment of its pathway.

reaction | equation | compartment | EC | gene rule | PMID
Murein D,D-endopeptidase (murein5px4p) (periplasm) | H2O + Two disacharide linked murein units, pentapeptide crosslinked tetrapeptide (A2pm->D-ala) (middle of chain) => Two linked disacharide pentapeptide and tetrapeptide murein units (uncrosslinked, middle of chain) | periplasm | - | WP_077693746.1 | -
Murein D,D-endopeptidase (murein4px4px4p) (periplasm) | H2O + Three disacharide linked murein units (tetrapeptide crosslinked tetrapeptide (A2pm->D-ala) & tetrapeptide corsslinked tetrapeptide (A2pm->D-ala)) (middle of chain) => Three disacharide linked murein units (tetrapeptide crosslinked tetrapeptide (A2pm->D-ala), one uncrosslinked tetrapaptide) (middle of chain) | periplasm | - | WP_077693746.1 | -
Murein lytic transglycosylase (murein4px4p4p) (periplasm) | Three disacharide linked murein units (tetrapeptide crosslinked tetrapeptide (A2pm->D-ala), one uncrosslinked tetrapaptide) (middle of chain) => N-Acetyl-D-glucosamine(anhydrous)N-Acetylmuramyl-tetrapeptide + Two disacharide linked murein units, tetrapeptide corsslinked tetrapeptide (A2pm->D-ala) (middle of chain) | periplasm | - | - | -
GlcNAc-anhMurNAc tetrapeptide transport in via proton symport (periplasm) | N-Acetyl-D-glucosamine(anhydrous)N-Acetylmuramyl-tetrapeptide [periplasm] + H+ [periplasm] => N-Acetyl-D-glucosamine(anhydrous)N-Acetylmuramyl-tetrapeptide [cytosol] + H+ [cytosol] | several | - | - | -
N-Acetyl-D-glucosamine(anhydrous)N-Acetylmuramyl-tetrapeptide amidase | N-Acetyl-D-glucosamine(anhydrous)N-Acetylmuramyl-tetrapeptide + H2O => L-alanine-D-glutamate-meso-2,6-diaminoheptanedioate-D-alanine + N-Acetyl-D-glucosamine(anhydrous)N-Acetylmuramic acid | cytosol | - | WP_077692677.1 | -
Tetrapeptide L,D-carboxypeptidase | L-alanine-D-glutamate-meso-2,6-diaminoheptanedioate-D-alanine + H2O => L-alanine-D-glutamate-meso-2,6-diaminoheptanedioate + D-Alanine | cytosol | - | WP_077691202.1 | -
UDP-N-acetylmuramate:L-alanyl-gamma-D-glutamyl-meso-diaminopimelate ligase | L-alanine-D-glutamate-meso-2,6-diaminoheptanedioate + ATP + UDP-N-acetylmuramate => ADP + H+ + Phosphate + UDP-N-acetylmuramoyl-L-alanyl-D-gamma-glutamyl-meso-2,6-diaminopimelate | cytosol | - | - | -
N-Acetyl-D-glucosamine(anhydrous)N-Acetylmuramyl beta -1,4-N-acetylglucosaminidase | N-Acetyl-D-glucosamine(anhydrous)N-Acetylmuramic acid + H2O => N-Acetyl-D-glucosamine + 1,6-anhydrous-N-Acetylmuramate | cytosol | - | WP_077691729.1 | -
N-acetylglucosamine kinase | N-Acetyl-D-glucosamine + ATP => N-Acetyl-D-glucosamine 6-phosphate + ADP + H+ | cytosol | 2.7.1.59 | - | -
1,6-anhydrous-N-Acetylmuramate kinase | 1,6-anhydrous-N-Acetylmuramate + ATP + H2O => N-acetylmuramate 6-phosphate + ADP + H+ | cytosol | - | WP_077690021.1 | -
N-Acetyl-D-glucosamine(anhydrous)N-Acetylmuramyl-tetrapeptide L,D-carboxypeptidase | N-Acetyl-D-glucosamine(anhydrous)N-Acetylmuramyl-tetrapeptide + H2O => D-Alanine + N-Acetyl-D-glucosamine(anhydrous)N-Acetylmuramyl-tripeptide | cytosol | - | WP_077691202.1 | -
N-Acetyl-D-glucosamine(anhydrous)N-Acetylmuramyl-tripeptide amidase | N-Acetyl-D-glucosamine(anhydrous)N-Acetylmuramyl-tripeptide + H2O => L-alanine-D-glutamate-meso-2,6-diaminoheptanedioate + N-Acetyl-D-glucosamine(anhydrous)N-Acetylmuramic acid | cytosol | - | WP_077692677.1 | -
N-Acetyl-D-glucosamine(anhydrous)N-Acetylmuramyl-tripeptide beta -1,4-N-acetylglucosaminidase | N-Acetyl-D-glucosamine(anhydrous)N-Acetylmuramyl-tripeptide + H2O => N-Acetyl-D-glucosamine + 1,6-anhydrous-N-Acetylmuramyl-tripeptide | cytosol | - | WP_077691729.1 | -
Anhydrous-N-Acetylmuramyl-tripeptide amidase | 1,6-anhydrous-N-Acetylmuramyl-tripeptide + H2O => L-alanine-D-glutamate-meso-2,6-diaminoheptanedioate + 1,6-anhydrous-N-Acetylmuramate | cytosol | - | WP_077692677.1 | -
N-Acetyl-D-glucosamine(anhydrous)N-Acetylmuramyl-tetrapeptide beta -1,4-N-acetylglucosaminidase | N-Acetyl-D-glucosamine(anhydrous)N-Acetylmuramyl-tetrapeptide + H2O => N-Acetyl-D-glucosamine + 1,6-anhydrous-N-Acetylmuramyl-tetrapeptide | cytosol | - | WP_077691729.1 | -
Anhydrous-N-Acetylmuramyl-tetrapeptide amidase | 1,6-anhydrous-N-Acetylmuramyl-tetrapeptide + H2O => L-alanine-D-glutamate-meso-2,6-diaminoheptanedioate-D-alanine + 1,6-anhydrous-N-Acetylmuramate | cytosol | - | WP_077692677.1 | -
Anhydrous-N-Acetylmuramyl-tetrapeptide L,D-carboxypeptidase | 1,6-anhydrous-N-Acetylmuramyl-tetrapeptide + H2O => D-Alanine + 1,6-anhydrous-N-Acetylmuramyl-tripeptide | cytosol | - | WP_077691202.1 | -
Murein D,D-endopeptidase (murein4px4p) (periplasm) | H2O + Two disacharide linked murein units, tetrapeptide corsslinked tetrapeptide (A2pm->D-ala) (middle of chain) => Two linked disacharide tetrapeptide murein units (uncrosslinked, middle of chain) | periplasm | - | WP_077693746.1 | -
Murein lytic transglycosylase (murein4p4p) (periplasm) | Two linked disacharide tetrapeptide murein units (uncrosslinked, middle of chain) => 2 N-Acetyl-D-glucosamine(anhydrous)N-Acetylmuramyl-tetrapeptide | periplasm | - | - | -
Murein L,D-endopeptidase (murein5px3p) (periplasm) | H2O + Two disacharide linked murein units, pentapeptide corsslinked tripeptide (A2pm->A2pm) (middle of chain) => Two linked disacharide pentapeptide and tripeptide murein units (uncrosslinked, middle of chain) | periplasm | - | WP_077689106.1 or WP_077689108.1 or WP_077689109.1 | -
Murein lytic transglycosylase (murein4p3p) (periplasm) | Two linked disacharide tetrapeptide and tripeptide murein units (uncrosslinked, middle of chain) => N-Acetyl-D-glucosamine(anhydrous)N-Acetylmuramyl-tripeptide + N-Acetyl-D-glucosamine(anhydrous)N-Acetylmuramyl-tetrapeptide | periplasm | - | - | -
N-Acetyl-D-glucosamine(anhydrous)N-Acetylmuramyl-tripeptide amidase (periplasm) | N-Acetyl-D-glucosamine(anhydrous)N-Acetylmuramyl-tripeptide + H2O => L-alanine-D-glutamate-meso-2,6-diaminoheptanedioate + N-Acetyl-D-glucosamine(anhydrous)N-Acetylmuramic acid | periplasm | - | WP_077692677.1 | -
Tripeptide (LalaDgluMdap) transport via ABC system (periplasm) | ATP [cytosol] + H2O [cytosol] + L-alanine-D-glutamate-meso-2,6-diaminoheptanedioate [periplasm] => L-alanine-D-glutamate-meso-2,6-diaminoheptanedioate [cytosol] + ADP [cytosol] + H+ [cytosol] + Phosphate [cytosol] | several | - | WP_077689705.1 and WP_077689892.1 and WP_077691644.1 and WP_077692860.1 and WP_077692862.1 | -

Genes: WP_077689705.1, WP_077689892.1, WP_077691644.1, WP_077692860.1, WP_077692862.1, WP_077691202.1, WP_077692677.1, WP_077691729.1, WP_077690021.1, WP_077693746.1, WP_077689106.1, WP_077689108.1, WP_077689109.1